Organism: Eragrostis curvula
Source: MapMan bin assignment (PLAZA 5.0)

Genes assigned to this bin (1):
- EJB05_37938

MapMan bin: Chromatin organisation > DNA methylation > ROS1-mediated DNA demethylation > ROS1-recruitment complex > component IDM1
Identifier: 12.5.3.2.2
Parent bin: Chromatin organisation > DNA methylation > ROS1-mediated DNA demethylation > ROS1-recruitment complex
